5-methoxycarbonylmethyl-2-thiouridine-tRNA biosynthesis in Fusarium flagelliforme

Class: tRNA modification. Proteins placed by automatic annotation (unreviewed entries).

Member: molybdopterin synthase sulfurtransferase (EC 2.8.1.11); molybdopterin-synthase adenylyltransferase (EC 2.7.7.80). Genes: uba4 (FIE12Z_5637, A0A395MSH0)
  [molybdopterin-synthase sulfur-carrier protein]-C-terminal Gly-Gly-AMP + S-sulfanyl-L-cysteinyl-[cysteine desulfurase] + AH2 = [molybdopterin-synthase sulfur-carrier protein]-C-terminal-Gly-aminoethanethioate + L-cysteinyl-[cysteine desulfurase] + A + AMP + 2 H(+) [RHEA:48612]
  [molybdopterin-synthase sulfur-carrier protein]-C-terminal Gly-Gly + ATP + H(+) = [molybdopterin-synthase sulfur-carrier protein]-C-terminal Gly-Gly-AMP + diphosphate [RHEA:43616]
Member: tRNA carboxymethyluridine synthase (EC 2.3.1.311). Genes: FIE12Z_5764 (A0A395MPV9)
  uridine(34) in tRNA + acetyl-CoA + S-adenosyl-L-methionine + H2O = 5-(carboxymethyl)uridine(34) in tRNA + 5'-deoxyadenosine + L-methionine + CoA + 2 H(+) [RHEA:61020]
Other members. Genes: NCS2 (FIE12Z_11198, A0A395M9G9), FIE12Z_9164 (A0A395MFA0), FIE12Z_5595 (A0A395MQF0), URM1 (FIE12Z_5594, A0A395MRF9), FIE12Z_4637 (A0A395MSZ7), NCS6 (FIE12Z_3443, A0A395MXU7), FIE12Z_3180 (A0A395MXZ3), FIE12Z_333 (A0A395N5P8)
